One subsystem of EMBL GEMs Chryseobacterium indologenes CI 885, a genome-scale metabolic model of Chryseobacterium indologenes CI 885: 15 reactions and 13 genes.
The model file names no subsystems; reactions are grouped by the subsystem or pathway that their identifiers have in BiGG, VMH, KEGG or MetaCyc, so a group may be only a fragment of its pathway.

- Allantoate + H2O <-> (-)-Ureidoglycolate + Urea in the cytosol. Allantoate amidinohydrolase  reversible (EC 3.5.3.4), no gene assigned.
- ATP + Alpha-D-Ribose 5-phosphate <-> AMP + H+ + 5-Phospho-alpha-D-ribose 1-diphosphate in the cytosol. Phosphoribosylpyrophosphate synthetase (EC 2.7.6.1), encoded by WP_062698287.1.
- ATP + 5-Phospho-alpha-D-ribose 1-diphosphate -> Diphosphate + 1-(5-Phosphoribosyl)-ATP in the cytosol. ATP phosphoribosyltransferase (EC 2.4.2.17), encoded by WP_062699732.1.
- H2O + 1-(5-Phosphoribosyl)-ATP -> H+ + Diphosphate + 1-(5-Phosphoribosyl)-AMP in the cytosol. Phosphoribosyl-ATP pyrophosphatase (EC 3.6.1.31), encoded by WP_062699718.1 or WP_062699730.1.
- H2O + 1-(5-Phosphoribosyl)-AMP -> 1-(5-Phosphoribosyl)-5-[(5-phosphoribosylamino)methylideneamino]imidazole-4-carboxamide in the cytosol. Phosphoribosyl-AMP cyclohydrolase (EC 3.5.4.19), encoded by WP_062699718.1 or WP_062699730.1.
- 1-(5-Phosphoribosyl)-5-[(5-phosphoribosylamino)methylideneamino]imidazole-4-carboxamide <-> 5-[(5-phospho-1-deoxyribulos-1-ylamino)methylideneamino]-1-(5-phosphoribosyl)imidazole-4-carboxamide in the cytosol. 1-(5-phosphoribosyl)-5-[(5-phosphoribosylamino)methylideneamino)imidazole-4-carboxamide isomerase (EC 5.3.1.16), encoded by WP_062699722.1.
- L-Glutamine + 5-[(5-phospho-1-deoxyribulos-1-ylamino)methylideneamino]-1-(5-phosphoribosyl)imidazole-4-carboxamide -> 5-Amino-1-(5-Phospho-D-ribosyl)imidazole-4-carboxamide + D-erythro-1-(Imidazol-4-yl)glycerol 3-phosphate + L-Glutamate + H+ in the cytosol. Imidazole-glycerol-3-phosphate synthase (EC 4.1.3.-), encoded by WP_062699720.1.
- D-erythro-1-(Imidazol-4-yl)glycerol 3-phosphate -> H2O + 3-(Imidazol-4-yl)-2-oxopropyl phosphate in the cytosol. Imidazoleglycerol-phosphate dehydratase (EC 4.2.1.19), encoded by WP_062699726.1.
- L-Glutamate + 3-(Imidazol-4-yl)-2-oxopropyl phosphate -> 2-Oxoglutarate + L-Histidinol phosphate in the cytosol. Histidinol-phosphate transaminase (EC 2.6.1.9), encoded by WP_062699728.1.
- H2O + L-Histidinol phosphate -> L-Histidinol + Phosphate in the cytosol. Histidinol-phosphatase (EC 3.1.3.15), encoded by WP_062699726.1.
- H2O + L-Histidinol + 2 NAD+ -> 3 H+ + L-Histidine + 2 NADH in the cytosol. Histidinol dehydrogenase (EC 1.1.1.23), encoded by WP_062699730.1.
- L-Histidine -> Ammonium + Urocanate in the cytosol. Histidase r (EC 4.3.1.3), encoded by WP_062698596.1 or WP_062702024.1.
- H2O + Urocanate -> 4-Imidazolone-5-propanoate in the cytosol. Urocanase (EC 4.2.1.49), encoded by WP_062696234.1.
- H2O + 4-Imidazolone-5-propanoate -> H+ + N-Formimidoyl-L-glutamate in the cytosol. Imidazolonepropionase (EC 3.5.2.7), encoded by WP_062702375.1.
- H+ + H2O + N-Formimidoyl-L-glutamate -> L-Glutamate + Formamide in the cytosol. Formimidoylglutamase (EC 3.5.3.8), encoded by WP_062702379.1.

Subsystem: Histidine metabolism